Fatty acid degradation - Bacillus atrophaeus
KEGG pathway bae00071
Organism: Bacillus atrophaeus (Prokaryotes > Bacteria > Bacilli > Bacillus)
Genes are placed on KEGG's reference pathway by orthology. The organism may not use every step.
Class: Metabolism > Lipid metabolism

## beta-Oxidation (module M00087, partly present)
1. Palmitoyl-CoA => trans-Hexadec-2-enoyl-CoA. Reaction R01279. No gene is listed for this step.
2. trans-Hexadec-2-enoyl-CoA <=> (S)-3-Hydroxyhexadecanoyl-CoA. (S)-3-Hydroxyhexadecanoyl-CoA <=> trans-Hexadec-2-enoyl-CoA + H2O (R04738, EC 4.2.1.17). Catalysed by enoyl-CoA hydratase: BATR1942_12030, BATR1942_02825.
3. (S)-3-Hydroxyhexadecanoyl-CoA <=> 3-Oxopalmitoyl-CoA. (S)-3-Hydroxyhexadecanoyl-CoA + NAD+ <=> 3-Oxopalmitoyl-CoA + NADH + H+ (R04737, EC 1.1.1.35). Catalysed by 3-hydroxyacyl-CoA dehydrogenase: BATR1942_14340.
4. 3-Oxopalmitoyl-CoA <=> Tetradecanoyl-CoA + Acetyl-CoA. Tetradecanoyl-CoA + Acetyl-CoA <=> CoA + 3-Oxopalmitoyl-CoA (R03991, EC 2.3.1.16). Catalysed by acetyl-CoA acyltransferase: BATR1942_14335.
5. Tetradecanoyl-CoA => trans-Tetradec-2-enoyl-CoA. Reaction R03990. No gene is listed for this step.
6. trans-Tetradec-2-enoyl-CoA <=> (S)-3-Hydroxytetradecanoyl-CoA. (S)-3-Hydroxytetradecanoyl-CoA <=> trans-Tetradec-2-enoyl-CoA + H2O (R04740, EC 4.2.1.17). Catalysed by enoyl-CoA hydratase: BATR1942_12030, BATR1942_02825.
7. (S)-3-Hydroxytetradecanoyl-CoA <=> 3-Oxotetradecanoyl-CoA. (S)-3-Hydroxytetradecanoyl-CoA + NAD+ <=> 3-Oxotetradecanoyl-CoA + NADH (R04739, EC 1.1.1.35). Catalysed by 3-hydroxyacyl-CoA dehydrogenase: BATR1942_14340.
8. 3-Oxotetradecanoyl-CoA <=> Lauroyl-CoA + Acetyl-CoA. Lauroyl-CoA + Acetyl-CoA <=> CoA + 3-Oxotetradecanoyl-CoA (R03858, EC 2.3.1.16). Catalysed by acetyl-CoA acyltransferase: BATR1942_14335.
9. Lauroyl-CoA => 2-trans-Dodecenoyl-CoA. Reaction R03857. No gene is listed for this step.
10. 2-trans-Dodecenoyl-CoA <=> (S)-3-Hydroxydodecanoyl-CoA. (S)-3-Hydroxydodecanoyl-CoA <=> 2-trans-Dodecenoyl-CoA + H2O (R04170, EC 4.2.1.17). Catalysed by enoyl-CoA hydratase: BATR1942_12030, BATR1942_02825.
11. (S)-3-Hydroxydodecanoyl-CoA <=> 3-Oxododecanoyl-CoA. (S)-3-Hydroxydodecanoyl-CoA + NAD+ <=> 3-Oxododecanoyl-CoA + NADH + H+ (R04741, EC 1.1.1.35). Catalysed by 3-hydroxyacyl-CoA dehydrogenase: BATR1942_14340.
12. 3-Oxododecanoyl-CoA <=> Decanoyl-CoA + Acetyl-CoA. Decanoyl-CoA + Acetyl-CoA <=> CoA + 3-Oxododecanoyl-CoA (R04742, EC 2.3.1.16). Catalysed by acetyl-CoA acyltransferase: BATR1942_14335.
13. Decanoyl-CoA => trans-Dec-2-enoyl-CoA. Reaction R04754. No gene is listed for this step.
14. trans-Dec-2-enoyl-CoA <=> (S)-Hydroxydecanoyl-CoA. (S)-Hydroxydecanoyl-CoA <=> trans-Dec-2-enoyl-CoA + H2O (R04744, EC 4.2.1.17). Catalysed by enoyl-CoA hydratase: BATR1942_12030, BATR1942_02825.
15. (S)-Hydroxydecanoyl-CoA <=> 3-Oxodecanoyl-CoA. (S)-Hydroxydecanoyl-CoA + NAD+ <=> 3-Oxodecanoyl-CoA + NADH + H+ (R04743, EC 1.1.1.35). Catalysed by 3-hydroxyacyl-CoA dehydrogenase: BATR1942_14340.
16. 3-Oxodecanoyl-CoA <=> Octanoyl-CoA + Acetyl-CoA. Octanoyl-CoA + Acetyl-CoA <=> CoA + 3-Oxodecanoyl-CoA (R03778, EC 2.3.1.16). Catalysed by acetyl-CoA acyltransferase: BATR1942_14335.
17. Octanoyl-CoA => trans-Oct-2-enoyl-CoA. Reaction R03777. No gene is listed for this step.
18. trans-Oct-2-enoyl-CoA <=> (S)-3-Hydroxyoctanoyl-CoA. (S)-3-Hydroxyoctanoyl-CoA <=> trans-Oct-2-enoyl-CoA + H2O (R04746, EC 4.2.1.17). Catalysed by enoyl-CoA hydratase: BATR1942_12030, BATR1942_02825.
19. (S)-3-Hydroxyoctanoyl-CoA <=> 3-Oxooctanoyl-CoA. (S)-3-Hydroxyoctanoyl-CoA + NAD+ <=> 3-Oxooctanoyl-CoA + NADH + H+ (R04745, EC 1.1.1.35). Catalysed by 3-hydroxyacyl-CoA dehydrogenase: BATR1942_14340.
20. 3-Oxooctanoyl-CoA <=> Hexanoyl-CoA + Acetyl-CoA. Hexanoyl-CoA + Acetyl-CoA <=> CoA + 3-Oxooctanoyl-CoA (R04747, EC 2.3.1.16). Catalysed by acetyl-CoA acyltransferase: BATR1942_14335.
21. Hexanoyl-CoA => trans-Hex-2-enoyl-CoA. Hexanoyl-CoA + FAD <=> trans-Hex-2-enoyl-CoA + FADH2 (R04751, EC 1.3.8.1). Catalysed by butyryl-CoA dehydrogenase: BATR1942_16545.
22. trans-Hex-2-enoyl-CoA <=> (S)-Hydroxyhexanoyl-CoA. Reaction R04749. No gene is listed for this step.
23. (S)-Hydroxyhexanoyl-CoA <=> 3-Oxohexanoyl-CoA. (S)-Hydroxyhexanoyl-CoA + NAD+ <=> 3-Oxohexanoyl-CoA + NADH + H+ (R04748, EC 1.1.1.35). Catalysed by 3-hydroxyacyl-CoA dehydrogenase: BATR1942_14340.
24. 3-Oxohexanoyl-CoA <=> Butanoyl-CoA + Acetyl-CoA. Acetyl-CoA + Butanoyl-CoA <=> CoA + 3-Oxohexanoyl-CoA (R01177, EC 2.3.1.16, 2.3.1.9). Catalysed by acetyl-CoA C-acetyltransferase: BATR1942_10390; acetyl-CoA acyltransferase: BATR1942_14335.
25. Butanoyl-CoA => Crotonoyl-CoA. Butanoyl-CoA + FAD <=> FADH2 + Crotonoyl-CoA (R01175, EC 1.3.8.1). Catalysed by butyryl-CoA dehydrogenase: BATR1942_16545.
26. Crotonoyl-CoA <=> (S)-3-Hydroxybutanoyl-CoA. (S)-3-Hydroxybutanoyl-CoA <=> Crotonoyl-CoA + H2O (R03026, EC 4.2.1.17). Catalysed by enoyl-CoA hydratase: BATR1942_12030, BATR1942_02825.
27. (S)-3-Hydroxybutanoyl-CoA <=> Acetoacetyl-CoA. (S)-3-Hydroxybutanoyl-CoA + NAD+ <=> Acetoacetyl-CoA + NADH + H+ (R01975, EC 1.1.1.35). Catalysed by 3-hydroxyacyl-CoA dehydrogenase: BATR1942_14340.
28. Acetoacetyl-CoA <=> Acetyl-CoA. 2 Acetyl-CoA <=> CoA + Acetoacetyl-CoA (R00238, EC 2.3.1.16, 2.3.1.9). Catalysed by acetyl-CoA C-acetyltransferase: BATR1942_10390; acetyl-CoA acyltransferase: BATR1942_14335.

## Further reactions
  Hexadecanoic acid <=> Palmitoyl-CoA. ATP + Hexadecanoic acid + CoA <=> AMP + Palmitoyl-CoA + Diphosphate (R01280, EC 6.2.1.3). Catalysed by long-chain-fatty-acid---CoA ligase: BATR1942_02745, BATR1942_12040.
  Primary alcohol <=> Aldehyde. Primary alcohol + NAD+ <=> Aldehyde + NADH + H+ (R00623, EC 1.1.1.1). Catalysed by S-(hydroxymethyl)glutathione dehydrogenase / alcohol dehydrogenase: BATR1942_01965, BATR1942_20355.
  Aldehyde <=> Fatty acid. Aldehyde + NAD+ + H2O <=> Fatty acid + NADH + H+ (R00631, EC 1.2.1.3). Catalysed by aldehyde dehydrogenase (NAD+): BATR1942_16875, BATR1942_08325, BATR1942_17945.
  Fatty acid => alpha-Hydroxy fatty acid. [Reduced NADPH---hemoprotein reductase] + Fatty acid + Oxygen <=> alpha-Hydroxy fatty acid + [Oxidized NADPH---hemoprotein reductase] + H2O (R04121, EC 1.14.14.1). Catalysed by cytochrome P450 / NADPH-cytochrome P450 reductase: BATR1942_11285, BATR1942_01195.

## Modules complete in this genome
  beta-Oxidation, acyl-CoA synthesis (M00086)
